A KEGG organism pathway
Organism: Chlorobium chlorochromatii (Prokaryotes > Bacteria > Chlorobiota > Chlorobium)
Genes are placed on KEGG's reference pathway by orthology. The organism may not use every step.

## Reaction sequence 1 (genes listed for only part of it)
1. Pyruvate => (R)-2-Methylmalate. Reaction R07399. No gene is listed for this step.
2. (R)-2-Methylmalate <=> 2-Methylmaleate. (R)-2-Methylmalate <=> 2-Methylmaleate + H2O (R03896, EC 4.2.1.35). Catalysed by 3-isopropylmalate/(R)-2-methylmalate dehydratase large subunit: Cag_1900; 3-isopropylmalate/(R)-2-methylmalate dehydratase small subunit: Cag_1899.
3. 2-Methylmaleate <=> D-erythro-3-Methylmalate. 2-Methylmaleate + H2O <=> D-erythro-3-Methylmalate (R03898, EC 4.2.1.35). Catalysed by 3-isopropylmalate/(R)-2-methylmalate dehydratase large subunit: Cag_1900; 3-isopropylmalate/(R)-2-methylmalate dehydratase small subunit: Cag_1899.
4. D-erythro-3-Methylmalate <=> 2-Oxobutanoate. 2-Oxobutanoate + CO2 + NADH + H+ <=> D-erythro-3-Methylmalate + NAD+ (R00994, EC 1.1.1.85). Catalysed by 3-isopropylmalate dehydrogenase: Cag_1901.

## Further reactions
  Pyruvate => (S)-2-Acetolactate. (S)-2-Acetolactate + CO2 <=> 2 Pyruvate (R00226, EC 2.2.1.6). Catalysed by acetolactate synthase I/II/III large subunit: Cag_1905; acetolactate synthase I/III small subunit: Cag_1903.
  Itaconate <=> Itaconyl-CoA. ATP + Itaconate + CoA <=> ADP + Orthophosphate + Itaconyl-CoA (R02404, EC 6.2.1.5). Catalysed by succinyl-CoA synthetase alpha subunit: Cag_0466; succinyl-CoA synthetase beta subunit: Cag_0338.

The pathway described above: C5-Branched dibasic acid metabolism - Chlorobium chlorochromatii
KEGG pathway cch00660
Class: Metabolism > Carbohydrate metabolism
